Phosphotransferase system (PTS) - Sphaerotilus microaerophilus
KEGG pathway smio02060
Organism: Sphaerotilus microaerophilus (Prokaryotes > Bacteria > Betaproteobacteria > Sphaerotilus)
Projected from a reference pathway through KEGG orthologs, so not all of it need apply to this organism.
Class: Environmental Information Processing > Membrane transport

[Interactions and regulation (reference wiring, genes placed by orthology)]
CATMQ487_14400 [ptsI] activates ptsH by phosphorylation.
ptsH activates CATMQ487_14380 [manXa] by phosphorylation.
CATMQ487_14380 [manXa] is linked to D-Mannose 6-phosphate (relation type not given).
D-Mannose is linked to CATMQ487_14380 [manXa] (relation type not given).
Nitrogen is linked to ptsN (relation type not given).

[Genes]
CATMQ487_14400: phosphoenolpyruvate-protein phosphotransferase [K08483; EC 2.7.3.9]
ptsH (CATMQ487_14390): (GenBank) phosphocarrier protein HPr [K02784]
CATMQ487_14380: PTS fructose transporter subunit IIA [K02793; EC 2.7.1.191]
ptsN (CATMQ487_11500): (GenBank) PTS IIA-like nitrogen-regulatory protein PtsN [K02806; EC 2.7.1.-]
